A KEGG organism pathway
Organism: Cupriavidus cauae (Prokaryotes > Bacteria > Betaproteobacteria > Cupriavidus)
Derived from the reference map by orthology, which does not show that the pathway is active here.

[Reaction sequence 1]
(1) Phosphoenolpyruvate + CO2 => Oxaloacetate. Orthophosphate + Oxaloacetate <=> H2O + Phosphoenolpyruvate + CO2 (R00345, EC 4.1.1.31). Catalysed by phosphoenolpyruvate carboxylase: ppc (KZ686_06630).
(2) Oxaloacetate => (S)-Malate. (S)-Malate + NAD+ <=> Oxaloacetate + NADH + H+ (R00342, EC 1.1.1.37). Catalysed by malate dehydrogenase: KZ686_14290.

[Reaction sequence 2 (genes listed for only part of it)]
(1) CO2 + D-Ribulose 1,5-bisphosphate => 3-Phospho-D-glycerate. Reaction R00024. No gene is listed for this step.
(2) 3-Phospho-D-glycerate => 3-Phospho-D-glyceroyl phosphate. ATP + 3-Phospho-D-glycerate <=> ADP + 3-Phospho-D-glyceroyl phosphate (R01512, EC 2.7.2.3). Catalysed by phosphoglycerate kinase: KZ686_15320.
(3) 3-Phospho-D-glyceroyl phosphate => D-Glyceraldehyde 3-phosphate. D-Glyceraldehyde 3-phosphate + Orthophosphate + NAD+ <=> 3-Phospho-D-glyceroyl phosphate + NADH + H+ (R01061, EC 1.2.1.12). Catalysed by glyceraldehyde 3-phosphate dehydrogenase (phosphorylating): gap (KZ686_00945).
(4) D-Glyceraldehyde 3-phosphate <=> Glycerone phosphate (R01015, EC 5.3.1.1). Catalysed by triosephosphate isomerase (TIM): tpiA (KZ686_08595).
(5) D-Glyceraldehyde 3-phosphate + Glycerone phosphate => D-Fructose 1,6-bisphosphate. D-Fructose 1,6-bisphosphate <=> Glycerone phosphate + D-Glyceraldehyde 3-phosphate (R01068, EC 4.1.2.13). Catalysed by fructose-bisphosphate aldolase, class II: fba (KZ686_15310).
(6) D-Fructose 1,6-bisphosphate => D-Fructose 6-phosphate. D-Fructose 1,6-bisphosphate + H2O <=> D-Fructose 6-phosphate + Orthophosphate (R00762, EC 3.1.3.11). Catalysed by fructose-1,6-bisphosphatase I: KZ686_08340.
(7) D-Fructose 6-phosphate + D-Glyceraldehyde 3-phosphate <=> D-Erythrose 4-phosphate + D-Xylulose 5-phosphate (R01067, EC 2.2.1.1). Catalysed by transketolase: tkt (KZ686_00950).
(8) D-Erythrose 4-phosphate + Glycerone phosphate => Sedoheptulose 1,7-bisphosphate. Sedoheptulose 1,7-bisphosphate <=> Glycerone phosphate + D-Erythrose 4-phosphate (R01829, EC 4.1.2.13). Catalysed by fructose-bisphosphate aldolase, class II: fba.
(9) From the product of step 7: D-Erythrose 4-phosphate + D-Fructose 6-phosphate => Sedoheptulose 7-phosphate + D-Glyceraldehyde 3-phosphate. Sedoheptulose 7-phosphate + D-Glyceraldehyde 3-phosphate <=> D-Erythrose 4-phosphate + D-Fructose 6-phosphate (R08575, EC 2.2.1.2). Catalysed by transaldolase: tal (KZ686_13080).
(10) From the product of step 8: Sedoheptulose 1,7-bisphosphate => Sedoheptulose 7-phosphate. Reaction R01845. No gene is listed for this step.
(11) Sedoheptulose 7-phosphate + D-Glyceraldehyde 3-phosphate <=> D-Ribose 5-phosphate + D-Xylulose 5-phosphate (R01641, EC 2.2.1.1). Catalysed by transketolase: tkt.
(12) D-Ribose 5-phosphate <=> D-Ribulose 5-phosphate (R01056, EC 5.3.1.6). Catalysed by ribose 5-phosphate isomerase A: rpiA (KZ686_13075).
(13) From the product of step 11: D-Xylulose 5-phosphate => D-Ribulose 5-phosphate. D-Ribulose 5-phosphate <=> D-Xylulose 5-phosphate (R01529, EC 5.1.3.1). Catalysed by ribulose-phosphate 3-epimerase: rpe (KZ686_01555).
(14) D-Ribulose 5-phosphate => D-Ribulose 1,5-bisphosphate. Reaction R01523. No gene is listed for this step.

[Further reactions]
- (S)-Malate <=> Pyruvate + CO2. (S)-Malate + NADP+ <=> Pyruvate + CO2 + NADPH + H+ (R00216, EC 1.1.1.40). Catalysed by malate dehydrogenase (oxaloacetate-decarboxylating)(NADP+): KZ686_08355, KZ686_00985.

Name of this pathway: Carbon fixation in photosynthetic organisms - Cupriavidus cauae
KEGG pathway ccax00710
Class: Metabolism > Energy metabolism

[Modules complete in this genome]
- CAM (Crassulacean acid metabolism), dark (M00168)
